RNA biosynthesis > transcriptional regulation > transcription factor (S1Fa)
Chara braunii, MapMan bin assignment (PLAZA 5.0)

Identifier: 15.5.31
Parent bin: RNA biosynthesis > transcriptional regulation

Genes assigned to this bin (1):
- CBR_g41122
